Selenocysteinyl-tRNA(Sec) biosynthesis in Desulfovibrio fairfieldensis

Class: Aminoacyl-tRNA biosynthesis. Proteins placed by automatic annotation (unreviewed entries).

Sub-pathway: L-seryl-tRNA(Sec) from L-serine and tRNA(Sec)
Step 1 of 1: serine--tRNA ligase (EC 6.1.1.11). Genes: serS (AXF13_13185, A0A0X8JLV6)
  tRNA(Ser) + L-serine + ATP = L-seryl-tRNA(Ser) + AMP + diphosphate + H(+) [RHEA:12292]
  tRNA(Sec) + L-serine + ATP = L-seryl-tRNA(Sec) + AMP + diphosphate + H(+) [RHEA:42580]

Sub-pathway: selenocysteinyl-tRNA(Sec) from L-seryl-tRNA(Sec) (bacterial route)
Step 1 of 1: L-seryl-tRNA(Sec) selenium transferase (EC 2.9.1.1). Genes: selA (AXF13_09365, A0A0X8JL06)
  L-seryl-tRNA(Sec) + selenophosphate + H(+) = L-selenocysteinyl-tRNA(Sec) + phosphate [RHEA:22728]
